Organism: Lotus japonicus
Source: MapMan bin assignment (MapMan store resource 543)

Genes assigned to this bin (2):
- lotjagi6g1v0024000
- lotjagi6g1v0284200

MapMan bin: RNA biosynthesis > RNA polymerase II-dependent transcription > transcription co-activation > SAGA complex > HAT histone acetyltransferase module > component ADA2
Identifier: 15.3.4.3.1.2
Parent bin: RNA biosynthesis > RNA polymerase II-dependent transcription > transcription co-activation > SAGA complex > HAT histone acetyltransferase module
